Organism: Oryza sativa Japonica Group
Source: MapMan bin assignment (MapMan store resource 541)

Genes assigned to this bin (2):
- LOC4327707 (phospholipase A1 PLIP3, chloroplastic)
- LOC9271679 (phospholipase A1 PLIP1, chloroplastic)

MapMan bin: Lipid metabolism > glycerolipid metabolism > glycerolipid degradation > phospholipase activities > phospholipase A1 activities > phosphatidylglycerol lipase (PLIP1)
Identifier: 5.2.10.2.1.3
Parent bin: Lipid metabolism > glycerolipid metabolism > glycerolipid degradation > phospholipase activities > phospholipase A1 activities
